Ergosterol biosynthesis in Sparassis crispa

Class: Steroid metabolism. Proteins placed by automatic annotation (unreviewed entries).

Other members. Genes: SCP_1401290 (A0A401H2S3)
